Organism: Oropetium thomaeum
Source: MapMan bin assignment (PLAZA 5.0)

Genes assigned to this bin (1):
- Ot_Chr10_g26042

MapMan bin: RNA processing > pre-mRNA splicing > spliceosome-associated non-snRNP factor activities > splicing regulatory kinase (PRP4K)
Identifier: 16.2.6.8
Parent bin: RNA processing > pre-mRNA splicing > spliceosome-associated non-snRNP factor activities
